Thiamine diphosphate biosynthesis in Leptospira sarikeiensis

Class: Cofactor biosynthesis. Proteins placed by automatic annotation (unreviewed entries).

Sub-pathway: 4-methyl-5-(2-phosphoethyl)-thiazole from 5-(2-hydroxyethyl)-4-methylthiazole
Step 1 of 1: hydroxyethylthiazole kinase (EC 2.7.1.50). Genes: thiM (EHQ64_18990, A0A4R9K2K9)
  5-(2-hydroxyethyl)-4-methylthiazole + ATP = 4-methyl-5-(2-phosphooxyethyl)-thiazole + ADP + H(+) [RHEA:24212]

Sub-pathway: thiamine diphosphate from thiamine phosphate
Step 1 of 1: thiamine-phosphate kinase (EC 2.7.4.16). Genes: thiL (EHQ64_10500, A0A4R9K5B9)
  thiamine phosphate + ATP = thiamine diphosphate + ADP [RHEA:15913]

Not placed at a step:
Member: phosphomethylpyrimidine synthase (EC 4.1.99.17). Genes: thiC (EHQ64_11350, A0A4R9K4N1)
  5-amino-1-(5-phospho-beta-D-ribosyl)imidazole + S-adenosyl-L-methionine = 4-amino-2-methyl-5-(phosphooxymethyl)pyrimidine + CO + 5'-deoxyadenosine + formate + L-methionine + 3 H(+) [RHEA:24840]
Member: thiazole synthase (EC 2.8.1.10). Genes: thiG (EHQ64_10020, A0A4R9K7S7)
  [ThiS sulfur-carrier protein]-C-terminal-Gly-aminoethanethioate + 2-iminoacetate + 1-deoxy-D-xylulose 5-phosphate = [ThiS sulfur-carrier protein]-C-terminal Gly-Gly + 2-[(2R,5Z)-2-carboxy-4-methylthiazol-5(2H)-ylidene]ethyl phosphate + 2 H2O + H(+) [RHEA:26297]
